Pathway: Glyoxylate and dicarboxylate metabolism - Bacillus altitudinis
KEGG pathway balt00630
Organism: Bacillus altitudinis (Prokaryotes > Bacteria > Bacilli > Bacillus)
Derived from the reference map by orthology, which does not show that the pathway is active here.
Class: Metabolism > Carbohydrate metabolism

Glyoxylate cycle (module M00012, partly present)
1) Acetyl-CoA + Oxaloacetate <=> Citrate. Citrate + CoA <=> Acetyl-CoA + H2O + Oxaloacetate (R00351, EC 2.3.3.1, 2.3.3.5). Catalysed by citrate synthase: mmgD (CFN77_09970); 2-methylcitrate synthase: citZ (CFN77_13745).
2) Citrate <=> cis-Aconitate. Citrate <=> cis-Aconitate + H2O (R01325, EC 4.2.1.3). Catalysed by aconitate hydratase A / 2-methylisocitrate dehydratase: acnA (CFN77_09305).
3) cis-Aconitate <=> Isocitrate. Isocitrate <=> cis-Aconitate + H2O (R01900, EC 4.2.1.3). Catalysed by aconitate hydratase A / 2-methylisocitrate dehydratase: acnA.
4) Isocitrate => Glyoxylate. Reaction R00479. No gene is listed for this step.
5) Acetyl-CoA + Glyoxylate => (S)-Malate. Reaction R00472 or R00473 then R10612. No gene is listed for this step.
6) (S)-Malate <=> Oxaloacetate. (S)-Malate + NAD+ <=> Oxaloacetate + NADH + H+ (R00342, EC 1.1.1.37). Catalysed by malate dehydrogenase: mdh (CFN77_13735).

Further reactions
* Acetyl-CoA => Acetoacetyl-CoA. 2 Acetyl-CoA <=> CoA + Acetoacetyl-CoA (R00238, EC 2.3.1.9). Catalysed by acetyl-CoA C-acetyltransferase: CFN77_12680, CFN77_17820.
* (R)-3-Hydroxybutanoyl-CoA => Crotonoyl-CoA. (R)-3-Hydroxybutanoyl-CoA <=> Crotonoyl-CoA + H2O (R03027, EC 4.2.1.55). Catalysed by 3-hydroxybutyryl-CoA dehydratase: CFN77_01315.
* (2S)-Ethylmalonyl-CoA <=> (2R)-Ethylmalonyl-CoA (R09979, EC 5.1.99.1). Catalysed by methylmalonyl-CoA/ethylmalonyl-CoA epimerase: mce (CFN77_11425).
* Propanoyl-CoA => (S)-Methylmalonyl-CoA. ATP + Propanoyl-CoA + HCO3- <=> ADP + Orthophosphate + (S)-Methylmalonyl-CoA (R01859, EC 6.4.1.3). Catalysed by propionyl-CoA carboxylase beta subunit: CFN77_11420.
* (S)-Methylmalonyl-CoA => (R)-Methylmalonyl-CoA. (R)-Methylmalonyl-CoA <=> (S)-Methylmalonyl-CoA (R02765, EC 5.1.99.1). Catalysed by methylmalonyl-CoA/ethylmalonyl-CoA epimerase: mce.
* Glycolate + Oxygen <=> Glyoxylate + Hydrogen peroxide (R00475, EC 1.1.3.15). Catalysed by glycolate dehydrogenase FAD-linked subunit: glcD (CFN77_09685); glycolate dehydrogenase iron-sulfur subunit: CFN77_09690.
* Hydrogen peroxide => Oxygen. 2 Hydrogen peroxide <=> Oxygen + 2 H2O (R00009, EC 1.11.1.6). Catalysed by catalase: CFN77_04760, CFN77_19620.
* Glycine => L-Serine. 5,10-Methylenetetrahydrofolate + Glycine + H2O <=> Tetrahydrofolate + L-Serine (R00945, EC 2.1.2.1). Catalysed by glycine hydroxymethyltransferase: CFN77_17670.
* Hydroxypyruvate => D-Glycerate. D-Glycerate + NAD+ <=> Hydroxypyruvate + NADH + H+ (R01388, EC 1.1.1.26, 1.1.1.81). Catalysed by glyoxylate reductase: CFN77_15525; glyoxylate/hydroxypyruvate/2-ketogluconate reductase: CFN77_16590.
* Hydroxypyruvate => D-Glycerate. D-Glycerate + NADP+ <=> Hydroxypyruvate + NADPH + H+ (R01392, EC 1.1.1.79, 1.1.1.81). Catalysed by glyoxylate/hydroxypyruvate/2-ketogluconate reductase: CFN77_16590.
* Glycine => Ammonia. Glycine + Tetrahydrofolate + NAD+ <=> 5,10-Methylenetetrahydrofolate + Ammonia + CO2 + NADH + H+ (R01221, EC 1.4.1.27). Catalysed by glycine cleavage system P protein (glycine dehydrogenase) subunit 1: CFN77_11705; glycine cleavage system P protein (glycine dehydrogenase) subunit 2: CFN77_11700; dihydrolipoyl dehydrogenase: lpdA (CFN77_02680), lpdA (CFN77_06565), lpdA (CFN77_07440), lpdA (CFN77_11490); glycine cleavage system T protein (aminomethyltransferase): gcvT (CFN77_11710); glycine cleavage system H protein: CFN77_15775.
* Oxalate => Formate. Oxalate <=> Formate + CO2 (R00522, EC 4.1.1.2). Catalysed by oxalate decarboxylase: CFN77_04215, CFN77_15605.
* Glycolate <=> Glyoxylate. Glycolate + NADP+ <=> Glyoxylate + NADPH + H+ (R00465, EC 1.1.1.79). Catalysed by glyoxylate/hydroxypyruvate/2-ketogluconate reductase: CFN77_16590.
* Glycolate => Glyoxylate. Glycolate + Acceptor <=> Glyoxylate + Reduced acceptor (R00476, EC 1.1.99.14). Catalysed by glycolate dehydrogenase FAD-linked subunit: glcD; glycolate dehydrogenase iron-sulfur subunit: CFN77_09690.
* Glycolate <=> Glyoxylate. Glycolate + NAD+ <=> Glyoxylate + NADH + H+ (R00717, EC 1.1.1.26). Catalysed by glyoxylate reductase: CFN77_15525.
* L-Glutamate => L-Glutamine. ATP + L-Glutamate + Ammonia <=> ADP + Orthophosphate + L-Glutamine (R00253, EC 6.3.1.2). Catalysed by glutamine synthetase: glnA (CFN77_09025).
* D-Glycerate <=> 2-Hydroxy-3-oxopropanoate. D-Glycerate + NAD+ <=> 2-Hydroxy-3-oxopropanoate + NADH + H+ (R01745, EC 1.1.1.60). Catalysed by 2-hydroxy-3-oxopropionate reductase: CFN77_18780.
* D-Glycerate <=> 2-Hydroxy-3-oxopropanoate. D-Glycerate + NADP+ <=> 2-Hydroxy-3-oxopropanoate + NADPH + H+ (R01747, EC 1.1.1.60). Catalysed by 2-hydroxy-3-oxopropionate reductase: CFN77_18780.
* D-Glycerate => 2-Phospho-D-glycerate. D-Glycerate + ATP <=> 2-Phospho-D-glycerate + ADP (R08572, EC 2.7.1.165). Catalysed by glycerate 2-kinase: CFN77_19115.
* Acetate => Acetyl-CoA. ATP + Acetate + CoA <=> AMP + Diphosphate + Acetyl-CoA (R00235, EC 6.2.1.1). Catalysed by acetyl-CoA synthetase: CFN77_09615, CFN77_13975, acsA (CFN77_14065).
* 4-Hydroxy-2-oxoglutarate <=> Pyruvate + Glyoxylate (R00470, EC 4.1.3.42). Catalysed by 2-dehydro-3-deoxyphosphogluconate aldolase / (4S)-4-hydroxy-2-oxoglutarate aldolase: eda (CFN77_17210).
* N-Formylderivatives => Formate. 10-Formyltetrahydrofolate + H2O <=> Formate + Tetrahydrofolate (R00944, EC 3.5.1.10). Catalysed by formyltetrahydrofolate deformylase: purU (CFN77_06705).

Modules complete in this genome
* Glycine cleavage system (M00621)
